# Photosynthesis > photophosphorylation > photosystem II > photosynthetic acclimation > non-photochemical quenching (NPQ) > qH-type antenna quenching > NPQ-regulatory lipocalin (LCNP)

Organism: Amborella trichopoda
Source: MapMan bin assignment (PLAZA 5.0)

Genes assigned to this bin (1):
- ATR0752G046

Identifier: 1.1.1.5.3.2.1
Parent bin: Photosynthesis > photophosphorylation > photosystem II > photosynthetic acclimation > non-photochemical quenching (NPQ) > qH-type antenna quenching
